Organism: Leptotrichia buccalis C-1013-b DSM 1135, genome GCF_000023905.1 (Fusobacteriota); 4 of 7 orthologous groups of one pathway present.

- RidA, Enamine deaminase RidA (COG0251; EC 3.5.99.10): LEBU_RS03405 (WP_015768931.1, 121 aa), LEBU_RS08605 (WP_015769951.1, 126 aa)
- NfnB, Malonic semialdehyde reductase (COG0778; EC 1.1.1.298): LEBU_RS02905 (WP_012806663.1, 252 aa), LEBU_RS06360 (WP_015769516.1, 219 aa), LEBU_RS06365 (WP_015769517.1, 224 aa)
- YdfG, 3-hydroxy acid dehydrogenase (COG4221; 1.1.1.298;EC 1.1.1.381): LEBU_RS03595 (WP_015768969.1, 247 aa), LEBU_RS05590 (WP_015769370.1, 255 aa)
- RutF, NADH-flavin reductase (COG1853; EC 1.5.1.42): LEBU_RS00960 (WP_012806307.1, 197 aa)
Not found in this genome: SsuD (COG2141), PncA (COG1335), UraA (COG2233)

Pathway or system: Pyrimidine degradation.
